Pathway: Carotenoid biosynthesis - Kocuria palustris
KEGG pathway kpl00906
Organism: Kocuria palustris (Prokaryotes > Bacteria > Actinomycetota > Kocuria)
The steps and any description are KEGG's general ones. This genome's genes are matched to them by orthology.
Class: Metabolism > Metabolism of terpenoids and polyketides

[Reactions]
  Geranylgeranyl diphosphate => Prephytoene diphosphate. 2 Geranylgeranyl diphosphate <=> Diphosphate + Prephytoene diphosphate (R02065, EC 2.5.1.32). Catalysed by 15-cis-phytoene synthase: KPaMU14_12415.
  Prephytoene diphosphate => 15-cis-Phytoene. Prephytoene diphosphate <=> Diphosphate + 15-cis-Phytoene (R04218, EC 2.5.1.32). Catalysed by 15-cis-phytoene synthase: KPaMU14_12415.
  Prephytoene diphosphate => 15-cis-Phytoene. Prephytoene diphosphate <=> all-trans-Phytoene + Diphosphate (R07270, EC 2.5.1.32). Catalysed by 15-cis-phytoene synthase: KPaMU14_12415.
